Glycosylphosphatidylinositol-anchor biosynthesis in Allocatelliglobosispora scoriae

Class: Glycolipid biosynthesis. Proteins placed by automatic annotation (unreviewed entries).

Other members. Genes: F4553_001024 (A0A841BJ49), F4553_003921 (A0A841BUW8)
